Glycerophospholipid metabolism in Pseudidiomarina donghaiensis

Class: Membrane lipid metabolism. Proteins placed by automatic annotation (unreviewed entries).

Member: glycerol-3-phosphate dehydrogenase [NAD(P)(+)] (EC 1.1.1.94); glycerol-3-phosphate dehydrogenase (NAD(+)) (EC 1.1.1.8). Genes: gpsA (CWE24_00400, A0A432XJX3)
  sn-glycerol 3-phosphate + NAD(+) = dihydroxyacetone phosphate + NADH + H(+) [RHEA:11092]
  sn-glycerol 3-phosphate + NADP(+) = dihydroxyacetone phosphate + NADPH + H(+) [RHEA:11096]
